A KEGG organism pathway
Organism: Nomascus leucogenys (northern white-cheeked gibbon) (Eukaryotes > Animals > Mammals > Primates)
Genes are placed on KEGG's reference pathway by orthology. The organism may not use every step.

## Interactions and regulation (reference wiring, genes placed by orthology)
* Triiodothyronine indirectly inhibits PRKAA2 group (PRKAA2, PRKAA1, PRKAB2, PRKAB1, PRKAG2, PRKAG3, PRKAG1).
* PRKAA2 group indirectly inhibits L-Noradrenaline.
* L-Noradrenaline activates ADRB3.
* ADRB3 activates GNAS/115830355 [GNAS].
* GNAS/115830355 [GNAS] activates ADCY1 group (ADCY1, ADCY2, ADCY3, ADCY4, ADCY5, ADCY6, ADCY7, ADCY8, ADCY9, ADCY10).
* ADCY1 group activates 3',5'-Cyclic AMP.
* 3',5'-Cyclic AMP activates PRKACA/PRKACB/PRKACG.
* PRKACA/PRKACB/PRKACG activates PLIN1, LIPE, CREB1 group (CREB1, CREB3L3, CREB3L1, CREB3L2, CREB3, CREB3L4, CREB5), KDM3B/KDM3A and MAP3K5 by phosphorylation.
* MAP3K5 activates MAP2K3 by phosphorylation.
* MAP2K3 activates MAPK11/MAPK13/MAPK14 by phosphorylation.
* MAPK11/MAPK13/MAPK14 activates PPARGC1A and ATF2 by phosphorylation.
* PPARGC1A induces expression of UCP1.
* ATF2 induces expression of PPARGC1A, FGF21, ZNF516 and UCP1.
* ZNF516 binds KDM1A.
* KDM3B/KDM3A binds SMARCA4 group (SMARCA4, SMARCA2, SMARCB1, SMARCC2, SMARCC1, SMARCD2, SMARCD1, SMARCD3, SMARCE1, ACTG1, ACTB, ACTL6A, ACTL6B, ARID1A, ARID1B, DPF3, DPF1) and PPARG.
* KDM3B/KDM3A induces expression of UCP1.
* SMARCA4 group binds PPARG.
* CREB1 group induces expression of ZNF516 and UCP1.
* PLIN1 acts indirectly on LIPE.
* Anandamide activates CNR1.
* CNR1 inhibits ADCY1 group.
* 2-Arachidonoylglycerol activates CNR1.
* PRDM16 binds ZNF516 and KDM1A.
* Nicotine indirectly inhibits PRKAA2 group.
* Estradiol-17beta indirectly inhibits PRKAA2 group.
* GCG indirectly inhibits PRKAA2 group.
* BMP8B/BMP8A indirectly inhibits PRKAA2 group.
* Fatty acid activates UCP1.
* FGF21 activates FGFR1.
* FGFR1 activates FRS2.
* FRS2 activates GRB2.
* GRB2 activates SOS1/SOS2.
* SOS1/SOS2 activates HRAS/KRAS/NRAS.
* HRAS/KRAS/NRAS indirectly activates RPS6KA3 group (RPS6KA3, RPS6KA6, RPS6KA1, RPS6KA2).
* RPS6KA3 group inhibits TSC1/100604902 [TSC2]/115831278 [TSC2] by phosphorylation.
* TSC1/100604902 [TSC2]/115831278 [TSC2] inhibits RHEB.
* RHEB activates RPTOR, MTOR and MLST8.
* MTOR binds MLST8.
* MTOR activates RPS6KB1/RPS6KB2 by phosphorylation.
* RPS6KB1/RPS6KB2 activates RPS6/100600765 [RP-S6e] by phosphorylation.
* RPS6/100600765 [RP-S6e] induces expression of UCP1 and FGF21.
* RPTOR binds MTOR.
* KLB binds FGFR1.
* NPR1 activates 3',5'-Cyclic GMP.
* 3',5'-Cyclic GMP activates PRKG1/PRKG2.
* PRKG1/PRKG2 activates PLIN1, LIPE and MAPK11/MAPK13/MAPK14 by phosphorylation.
* AKT1S1 inhibits RPTOR and MTOR.

## Genes
* SDHA (100593202): succinate dehydrogenase [ubiquinone] flavoprotein subunit, mitochondrial isoform X1 [K00234; EC 1.3.5.1]
* 100600690: LOW QUALITY PROTEIN: succinate dehydrogenase [ubiquinone] flavoprotein subunit, mitochondrial-like [K00234; EC 1.3.5.1]
* 101177207: LOW QUALITY PROTEIN: succinate dehydrogenase [ubiquinone] flavoprotein subunit, mitochondrial-like [K00234; EC 1.3.5.1]
* 115833880: LOW QUALITY PROTEIN: succinate dehydrogenase [ubiquinone] flavoprotein subunit, mitochondrial-like [K00234; EC 1.3.5.1]
* 115834056: LOW QUALITY PROTEIN: succinate dehydrogenase [ubiquinone] flavoprotein subunit, mitochondrial-like [K00234; EC 1.3.5.1]
* SDHB (100582706): succinate dehydrogenase [ubiquinone] iron-sulfur subunit, mitochondrial [K00235; EC 1.3.5.1]
* SDHC (100607083): succinate dehydrogenase cytochrome b560 subunit, mitochondrial isoform X1 [K00236]
* SDHD (100584747): succinate dehydrogenase [ubiquinone] cytochrome b small subunit, mitochondrial isoform X1 [K00237]
* 100590500: succinate dehydrogenase (ubiquinone) membrane anchor subunit [K00237]
* 100605926: cytochrome b-c1 complex subunit Rieske, mitochondrial isoform X1 [K00411; EC 7.1.1.8]
* CYTB (16545231): cytochrome b [K00412]
* 100604545: ubiquinol-cytochrome c reductase cytochrome c1 subunit [K00413]
* 100593270: cytochrome b-c1 complex subunit 1, mitochondrial isoform X1 [K00414]
* 100592631: cytochrome b-c1 complex subunit 2, mitochondrial [K00415]
* 100589568: ubiquinol-cytochrome c reductase subunit 6 [K00416]
* 100604897: ubiquinol-cytochrome c reductase subunit 7 [K00417]
* 100601353: ubiquinol-cytochrome c reductase subunit 8 [K00418]
* 100601682: ubiquinol-cytochrome c reductase subunit 9 [K00419]
* 100605939: ubiquinol-cytochrome c reductase subunit 10 [K00420]
* MGLL (100586693): monoglyceride lipase isoform X1 [K01054; EC 3.1.1.23]
* ACSL1 (100585405): long-chain-fatty-acid--CoA ligase 1 isoform X1 [K01897; EC 6.2.1.3]
* ACSL5 (100587448): long-chain-fatty-acid--CoA ligase 5 [K01897; EC 6.2.1.3]
* ACSL4 (100590161): long-chain-fatty-acid--CoA ligase 4 isoform X1 [K01897; EC 6.2.1.3]
* ACSL6 (100592851): long-chain-fatty-acid--CoA ligase 6 isoform X1 [K01897; EC 6.2.1.3]
* ACSL3 (100593479): long-chain-fatty-acid--CoA ligase 3 [K01897; EC 6.2.1.3]
* ATP8 (16545237): ATP synthase F0 subunit 8 [K02125]
* ATP6 (16545236): ATP synthase F0 subunit 6 [K02126]
* ATP5PB (100601615): ATP synthase F(0) complex subunit B1, mitochondrial [K02127]
* ATP5MC2 (100580736): ATP synthase F(0) complex subunit C2, mitochondrial isoform X1 [K02128]
* ATP5MC1 (100581336): ATP synthase F(0) complex subunit C1, mitochondrial [K02128]
* ATP5MC3 (100584861): ATP synthase F(0) complex subunit C3, mitochondrial [K02128]
* ATP5ME (100599795): ATP synthase subunit e, mitochondrial [K02129]
* ATP5MF (100596139): ATP synthase subunit f, mitochondrial [K02130]
* 100604641: ATP synthase subunit f, mitochondrial-like isoform X1 [K02130]
* ATP5PF (100586928): ATP synthase-coupling factor 6, mitochondrial isoform X2 [K02131]
* ATP5F1A (100606561): ATP synthase subunit alpha, mitochondrial [K02132]
* ATP5F1B (100583743): ATP synthase subunit beta, mitochondrial [K02133; EC 7.1.2.2]
* ATP5F1D (100600336): ATP synthase subunit delta, mitochondrial isoform X1 [K02134]
* ATP5F1E (100607086): ATP synthase subunit epsilon, mitochondrial [K02135]
* ATP5F1C (100584984): ATP synthase subunit gamma, mitochondrial isoform X1 [K02136]
* ATP5PO (100587731): ATP synthase subunit O, mitochondrial [K02137]
* ATP5PD (100580901): ATP synthase subunit d, mitochondrial [K02138]
* ATP5MGL (100582261): putative ATP synthase subunit g 2, mitochondrial [K02140]
* ATP5MG (100583412): ATP synthase subunit g, mitochondrial [K02140]
* COX1 (16545239): cytochrome c oxidase subunit I [K02256; EC 7.1.1.9]
* 100586480: protoheme IX farnesyltransferase, mitochondrial [K02257; EC 2.5.1.141]
* 100592800: cytochrome c oxidase assembly protein COX11, mitochondrial [K02258]
* COX15 (100599631): cytochrome c oxidase assembly protein COX15 homolog isoform X1 [K02259; EC 1.17.99.9]
* 100604305: cytochrome c oxidase copper chaperone [K02260]
* COX2 (16545238): cytochrome c oxidase subunit II [K02261]
* COX3 (16545230): cytochrome c oxidase subunit III [K02262]
* 100584639: cytochrome c oxidase subunit 4 [K02263]
* 100597359: cytochrome c oxidase subunit 4 [K02263]
* 100582955: cytochrome c oxidase subunit 5a [K02264]
* 100588957: cytochrome c oxidase subunit 5a [K02264]
* 100595152: cytochrome c oxidase subunit 5b [K02265]
* 100582575: cytochrome c oxidase subunit 6a [K02266]
* 100595948: cytochrome c oxidase subunit 6a [K02266]
* 100606627: cytochrome c oxidase subunit 6b [K02267]
* 105738321: cytochrome c oxidase subunit 6b [K02267]
* 100588890: cytochrome c oxidase subunit 6c [K02268]
* 100585631: cytochrome c oxidase subunit 7a [K02270]
* COX7A2L (100596162): cytochrome c oxidase subunit 7a [K02270]
* 100596832: cytochrome c oxidase subunit 7a [K02270]
* 100591930: cytochrome c oxidase subunit 7b [K02271]
* 100602515: cytochrome c oxidase subunit 7b [K02271]
* 115837591: cytochrome c oxidase subunit 7b [K02271]
* 100579903: cytochrome c oxidase subunit 7c [K02272]
* 115832449: cytochrome c oxidase subunit 8 [K02273]
* 115833541: cytochrome c oxidase subunit 8 [K02273]
* 115834767: cytochrome c oxidase subunit 8 [K02273]
* HRAS (100595274): GTPase HRas isoform X1 [K02833]
* 100600765: small subunit ribosomal protein S6e [K02991]
* RPS6 (100601574): 40S ribosomal protein S6 [K02991]
* SOS1 (100590165): son of sevenless homolog 1 isoform X1 [K03099]
* SOS2 (100600495): LOW QUALITY PROTEIN: son of sevenless homolog 2 [K03099]
* ND1 (16545241): NADH dehydrogenase subunit 1 [K03878; EC 7.1.1.2]
* ND2 (16545240): NADH dehydrogenase subunit 2 [K03879; EC 7.1.1.2]
* ND3 (16545229): NADH dehydrogenase subunit 3 [K03880; EC 7.1.1.2]
* ND4 (16545234): NADH dehydrogenase subunit 4 [K03881; EC 7.1.1.2]
* ND4L (16545235): NADH dehydrogenase subunit 4L [K03882; EC 7.1.1.2]
* ND5 (16545233): NADH dehydrogenase subunit 5 [K03883; EC 7.1.1.2]
* ND6 (16545232): NADH dehydrogenase subunit 6 [K03884; EC 7.1.1.2]
* NDUFS1 (100581296): NADH-ubiquinone oxidoreductase 75 kDa subunit, mitochondrial [K03934; EC 7.1.1.2]
* NDUFS2 (100603263): NADH dehydrogenase [ubiquinone] iron-sulfur protein 2, mitochondrial isoform X1 [K03935; EC 7.1.1.2]
* NDUFS3 (100581013): NADH dehydrogenase [ubiquinone] iron-sulfur protein 3, mitochondrial [K03936; EC 7.1.1.2]
* NDUFS4 (100590696): NADH dehydrogenase [ubiquinone] iron-sulfur protein 4, mitochondrial isoform X1 [K03937]
* 100580677: NADH dehydrogenase (ubiquinone) Fe-S protein 5 [K03938]
* 100607157: NADH dehydrogenase (ubiquinone) Fe-S protein 5 [K03938]
* NDUFS5 (115837547): NADH dehydrogenase [ubiquinone] iron-sulfur protein 5 [K03938]
* NDUFS6 (100601147): NADH dehydrogenase [ubiquinone] iron-sulfur protein 6, mitochondrial [K03939]
* NDUFS7 (100601339): NADH dehydrogenase [ubiquinone] iron-sulfur protein 7, mitochondrial isoform X1 [K03940; EC 7.1.1.2]
* NDUFS8 (100583320): NADH dehydrogenase [ubiquinone] iron-sulfur protein 8, mitochondrial isoform X1 [K03941; EC 7.1.1.2]
* NDUFV1 (100580871): NADH dehydrogenase [ubiquinone] flavoprotein 1, mitochondrial isoform X1 [K03942; EC 7.1.1.2]
* NDUFV2 (100600027): NADH dehydrogenase [ubiquinone] flavoprotein 2, mitochondrial [K03943; EC 7.1.1.2]
* NDUFV3 (100596062): NADH dehydrogenase [ubiquinone] flavoprotein 3, mitochondrial isoform X2 [K03944]
* NDUFA1 (115833278): NADH dehydrogenase [ubiquinone] 1 alpha subcomplex subunit 1 [K03945]
* 100601477: NADH dehydrogenase (ubiquinone) 1 alpha subcomplex subunit 2 [K03946]
* NDUFA2 (100605663): NADH dehydrogenase [ubiquinone] 1 alpha subcomplex subunit 2 [K03946]
* NDUFA3 (100606613): NADH dehydrogenase [ubiquinone] 1 alpha subcomplex subunit 3 [K03947]
* 115834433: NADH dehydrogenase (ubiquinone) 1 alpha subcomplex subunit 3 [K03947]
* COXFA4 (100588090): cytochrome c oxidase subunit NDUFA4 [K03948]
* 115836001: NADH dehydrogenase (ubiquinone) 1 alpha subcomplex subunit 4 [K03948]
* NDUFA5 (100580691): NADH dehydrogenase [ubiquinone] 1 alpha subcomplex subunit 5 [K03949]
* 100583725: NADH dehydrogenase (ubiquinone) 1 alpha subcomplex subunit 5 [K03949]
* 100587987: NADH dehydrogenase (ubiquinone) 1 alpha subcomplex subunit 5 [K03949]
* 100604070: NADH dehydrogenase (ubiquinone) 1 alpha subcomplex subunit 5 [K03949]
* NDUFA6 (100606552): NADH dehydrogenase [ubiquinone] 1 alpha subcomplex subunit 6 [K03950]
* NDUFA7 (100588818): NADH dehydrogenase [ubiquinone] 1 alpha subcomplex subunit 7 [K03951]
* NDUFA8 (100582034): NADH dehydrogenase [ubiquinone] 1 alpha subcomplex subunit 8 [K03952]
* NDUFA9 (100586090): NADH dehydrogenase [ubiquinone] 1 alpha subcomplex subunit 9, mitochondrial [K03953]
* NDUFA10 (100602594): NADH dehydrogenase [ubiquinone] 1 alpha subcomplex subunit 10, mitochondrial isoform X1 [K03954]
* 100582744: NADH dehydrogenase (ubiquinone) 1 alpha/beta subcomplex 1, acyl-carrier protein [K03955]
* NDUFAB1 (100598663): acyl carrier protein, mitochondrial [K03955]
* NDUFA11 (100586588): NADH dehydrogenase [ubiquinone] 1 alpha subcomplex subunit 11 [K03956]
* NDUFB1 (100603049): NADH dehydrogenase [ubiquinone] 1 beta subcomplex subunit 1 [K03957]
* 115834798: NADH dehydrogenase (ubiquinone) 1 beta subcomplex subunit 1 [K03957]
* NDUFB2 (100583181): NADH dehydrogenase [ubiquinone] 1 beta subcomplex subunit 2, mitochondrial isoform X2 [K03958]
* NDUFB3 (100591674): NADH dehydrogenase [ubiquinone] 1 beta subcomplex subunit 3 [K03959]
* NDUFB4 (100595831): NADH dehydrogenase [ubiquinone] 1 beta subcomplex subunit 4 [K03960]
* NDUFB5 (100592262): NADH dehydrogenase [ubiquinone] 1 beta subcomplex subunit 5, mitochondrial isoform X1 [K03961]
* NDUFB6 (100597315): NADH dehydrogenase [ubiquinone] 1 beta subcomplex subunit 6 [K03962]
* NDUFB7 (100607066): NADH dehydrogenase [ubiquinone] 1 beta subcomplex subunit 7 [K03963]
* NDUFB8 (100603586): NADH dehydrogenase [ubiquinone] 1 beta subcomplex subunit 8, mitochondrial [K03964]
* NDUFB9 (100584104): NADH dehydrogenase [ubiquinone] 1 beta subcomplex subunit 9 [K03965]
* NDUFB10 (100602977): NADH dehydrogenase [ubiquinone] 1 beta subcomplex subunit 10 isoform X1 [K03966]
* NDUFC1 (100583388): NADH dehydrogenase [ubiquinone] 1 subunit C1, mitochondrial [K03967]
* NDUFC2 (100584534): NADH dehydrogenase [ubiquinone] 1 subunit C2 [K03968]
* ADRB3 (100596541): beta-3 adrenergic receptor [K04143]
* CNR1 (100587681): cannabinoid receptor 1 [K04277]
* PRKACA (100579779): cAMP-dependent protein kinase catalytic subunit alpha [K04345; EC 2.7.11.11]
* PRKACB (100583577): cAMP-dependent protein kinase catalytic subunit beta isoform X8 [K04345; EC 2.7.11.11]
* PRKACG (100607741): LOW QUALITY PROTEIN: cAMP-dependent protein kinase catalytic subunit gamma [K04345; EC 2.7.11.11]
* FGFR1 (100602423): fibroblast growth factor receptor 1 isoform X1 [K04362; EC 2.7.10.1]
* GRB2 (100588468): growth factor receptor-bound protein 2 [K04364]
* RPS6KA3 (100590499): ribosomal protein S6 kinase alpha-3 isoform X1 [K04373; EC 2.7.11.1]
* RPS6KA6 (100594380): ribosomal protein S6 kinase alpha-6 isoform X2 [K04373; EC 2.7.11.1]
* RPS6KA1 (100606014): ribosomal protein S6 kinase alpha-1 isoform X2 [K04373; EC 2.7.11.1]
* RPS6KA2 (100606015): ribosomal protein S6 kinase alpha-2 isoform X1 [K04373; EC 2.7.11.1]
* MAP3K5 (100587332): mitogen-activated protein kinase kinase kinase 5 isoform X1 [K04426; EC 2.7.11.25]
* MAP2K3 (100588703): dual specificity mitogen-activated protein kinase kinase 3 isoform X1 [K04432; EC 2.7.12.2]
* MAPK11 (100580599): mitogen-activated protein kinase 11 isoform X5 [K04441; EC 2.7.11.24]
* MAPK13 (100595369): mitogen-activated protein kinase 13 isoform X2 [K04441; EC 2.7.11.24]
* MAPK14 (100600225): mitogen-activated protein kinase 14 isoform X1 [K04441; EC 2.7.11.24]
* ATF2 (100582751): cyclic AMP-dependent transcription factor ATF-2 isoform X1 [K04450]
* GNAS (101176289): guanine nucleotide-binding protein G(s) subunit alpha isoform X7 [K04632]
* 115830355: neuroendocrine secretory protein 55 [K04632]
* RPS6KB1 (100593862): ribosomal protein S6 kinase beta-1 isoform X1 [K04688; EC 2.7.11.1]
* RPS6KB2 (100606492): ribosomal protein S6 kinase beta-2 isoform X1 [K04688; EC 2.7.11.1]
* GCG (100605887): glucagon [K05259]
* ACTG1 (100598167): actin, cytoplasmic 2 [K05692]
* ACTB (100598411): actin, cytoplasmic 1 [K05692]
* CREB1 (100586647): cyclic AMP-responsive element-binding protein 1 isoform X2 [K05870]
* LIPE (100603864): hormone-sensitive lipase isoform X1 [K07188; EC 3.1.1.79]
* PRKAA2 (100582042): 5'-AMP-activated protein kinase catalytic subunit alpha-2 isoform X1 [K07198; EC 2.7.11.31]
* PRKAA1 (100595096): 5'-AMP-activated protein kinase catalytic subunit alpha-1 isoform X1 [K07198; EC 2.7.11.31]
* PRKAB2 (100597131): 5'-AMP-activated protein kinase subunit beta-2 [K07199]
* PRKAB1 (100600676): 5'-AMP-activated protein kinase subunit beta-1 [K07199]
* PRKAG2 (100598921): 5'-AMP-activated protein kinase subunit gamma-2 isoform X3 [K07200]
* PRKAG3 (100606474): 5'-AMP-activated protein kinase subunit gamma-3 [K07200]
* PRKAG1 (100607037): 5'-AMP-activated protein kinase subunit gamma-1 [K07200]
* PPARGC1A (100589460): peroxisome proliferator-activated receptor gamma coactivator 1-alpha isoform X1 [K07202]
* MTOR (100594291): serine/threonine-protein kinase mTOR isoform X1 [K07203; EC 2.7.11.1]
* RPTOR (100587259): regulatory-associated protein of mTOR [K07204]
* TSC1 (100587112): hamartin isoform X2 [K07206]
* 100604902: tuberin isoform X1 [K07207]
* 115831278: tuberin isoform X1 [K07207]
* RHEB (100598486): GTP-binding protein Rheb [K07208]
* PRKG1 (100597697): cGMP-dependent protein kinase 1 isoform X1 [K07376; EC 2.7.11.12]
* KRAS (100593773): GTPase KRas isoform X1 [K07827]
* NRAS (100592103): GTPase NRas [K07828]
* ADCY1 (100595636): adenylate cyclase type 1 [K08041; EC 4.6.1.1]
* ADCY2 (100600367): adenylate cyclase type 2 [K08042; EC 4.6.1.1]
* ADCY3 (100586735): adenylate cyclase type 3 isoform X2 [K08043; EC 4.6.1.1]
* ADCY4 (100603282): adenylate cyclase type 4 isoform X1 [K08044; EC 4.6.1.1]
* ADCY5 (100580455): adenylate cyclase type 5 isoform X1 [K08045; EC 4.6.1.1]
* ADCY6 (100589304): adenylate cyclase type 6 [K08046; EC 4.6.1.1]
* ADCY7 (100587036): adenylate cyclase type 7 [K08047; EC 4.6.1.1]
* ADCY8 (100592592): adenylate cyclase type 8 isoform X1 [K08048; EC 4.6.1.1]
* ADCY9 (100599484): adenylate cyclase type 9 isoform X1 [K08049; EC 4.6.1.1]
* MLST8 (100605899): target of rapamycin complex subunit LST8 isoform X1 [K08266]
* PPARG (100581046): peroxisome proliferator-activated receptor gamma isoform X1 [K08530]
* CPT1A (100588984): carnitine O-palmitoyltransferase 1, liver isoform [K08765; EC 2.3.1.21]
* CPT2 (100594710): carnitine O-palmitoyltransferase 2, mitochondrial [K08766; EC 2.3.1.21]
* PLIN1 (100588291): perilipin-1 [K08768]
* UCP1 (100600653): mitochondrial brown fat uncoupling protein 1 [K08769]
* NDUFAF3 (100601111): NADH dehydrogenase [ubiquinone] 1 alpha subcomplex assembly factor 3 [K09008]
* CREB5 (100600059): cyclic AMP-responsive element-binding protein 5 isoform X1 [K09047]
* CREB3L3 (100592170): cyclic AMP-responsive element-binding protein 3-like protein 3 isoform X1 [K09048]
* CREB3L1 (100594080): cyclic AMP-responsive element-binding protein 3-like protein 1 [K09048]
* CREB3L2 (100595943): cyclic AMP-responsive element-binding protein 3-like protein 2 [K09048]
* CREB3 (100597876): cyclic AMP-responsive element-binding protein 3 [K09048]
* CREB3L4 (100603387): cyclic AMP-responsive element-binding protein 3-like protein 4 isoform X1 [K09048]
* ADCY10 (100601811): adenylate cyclase type 10 isoform X1 [K11265; EC 4.6.1.1]
* ACTL6A (100590684): actin-like protein 6A [K11340]
* NDUFB11 (100598012): NADH dehydrogenase [ubiquinone] 1 beta subcomplex subunit 11, mitochondrial [K11351]
* NDUFA12 (100579680): NADH dehydrogenase [ubiquinone] 1 alpha subcomplex subunit 12 [K11352]
* NDUFA13 (100581538): NADH dehydrogenase [ubiquinone] 1 alpha subcomplex subunit 13 [K11353]
* SIRT6 (100592506): NAD-dependent protein deacetylase sirtuin-6 isoform X1 [K11416; EC 2.3.1.286]
* KDM1A (100579631): lysine-specific histone demethylase 1A isoform X1 [K11450; EC 1.14.99.66]
* SMARCA4 (100591152): transcription activator BRG1 isoform X1 [K11647; EC 5.6.2.-]
* SMARCA2 (100601544): probable global transcription activator SNF2L2 isoform X1 [K11647; EC 5.6.2.-]
* SMARCB1 (105737533): SWI/SNF-related matrix-associated actin-dependent regulator of chromatin subfamily B member 1 isoform X1 [K11648]
* SMARCC2 (100586070): SWI\/SNF complex subunit SMARCC2 isoform X1 [K11649]
* SMARCC1 (100586440): SWI\/SNF complex subunit SMARCC1 isoform X1 [K11649]
* SMARCD2 (100587070): SWI\/SNF-related matrix-associated actin-dependent regulator of chromatin subfamily D member 2 isoform X2 [K11650]
* SMARCD1 (100594491): SWI\/SNF-related matrix-associated actin-dependent regulator of chromatin subfamily D member 1 [K11650]
* SMARCD3 (100596771): SWI\/SNF-related matrix-associated actin-dependent regulator of chromatin subfamily D member 3 isoform X2 [K11650]
* SMARCE1 (100586570): SWI\/SNF-related matrix-associated actin-dependent regulator of chromatin subfamily E member 1 isoform X1 [K11651]
* ACTL6B (100606190): actin-like protein 6B isoform X1 [K11652]
* ARID1A (100582855): AT-rich interactive domain-containing protein 1A isoform X1 [K11653]
* ARID1B (100600194): AT-rich interactive domain-containing protein 1B isoform X1 [K11653]
* NPR1 (100601694): atrial natriuretic peptide receptor 1 isoform X1 [K12323; EC 4.6.1.2]
* NPPA (100597587): natriuretic peptides A [K12334]
* NPPB (100607283): natriuretic peptides B [K12335]
* FRS2 (100600345): fibroblast growth factor receptor substrate 2 [K12461]
* SLC25A20 (100596581): mitochondrial carnitine/acylcarnitine carrier protein [K15109]
* SLC25A29 (100606597): mitochondrial basic amino acids transporter isoform X1 [K15109]
* KDM3B (100580058): lysine-specific demethylase 3B isoform X1 [K15601; EC 1.14.11.65]
* KDM3A (100602862): lysine-specific demethylase 3A isoform X1 [K15601; EC 1.14.11.65]
* AKT1S1 (100606336): proline-rich AKT1 substrate 1 isoform X1 [K16184]
* BMP8B (100605261): bone morphogenetic protein 8 [K16622]
* BMP8A (115837551): bone morphogenetic protein 8 [K16622]
* PNPLA2 (100607328): patatin-like phospholipase domain-containing protein 2 [K16816; EC 3.1.1.3]
* 100582948: cytochrome c oxidase assembly protein COX18, mitochondrial isoform X4 [K17797]
* NDUFAF1 (100590076): NADH dehydrogenase [ubiquinone] 1 alpha subcomplex assembly factor 1 [K18159]
* NDUFAF2 (100592095): NADH dehydrogenase [ubiquinone] 1 alpha subcomplex assembly factor 2 [K18160]
* NDUFAF4 (100601560): NADH dehydrogenase [ubiquinone] 1 alpha subcomplex assembly factor 4 [K18161]
* NDUFAF5 (100587530): NADH dehydrogenase [ubiquinone] 1 alpha subcomplex assembly factor 5 [K18162; EC 2.1.1.-]
* NDUFAF6 (100602749): NADH dehydrogenase [ubiquinone] 1 alpha subcomplex assembly factor 6 [K18163]
* NDUFAF7 (100579820): NADH dehydrogenase [ubiquinone] 1 alpha subcomplex assembly factor 7 [K18164]
* 100579952: cytochrome c oxidase assembly factor 1 [K18173]
* 100607219: cytochrome c oxidase assembly factor 3, animal type [K18175]
* 100580419: cytochrome c oxidase assembly factor 4 [K18177]
* 100607369: cytochrome c oxidase assembly factor 4 [K18177]
* 100607393: cytochrome c oxidase assembly factor 4 [K18177]
* 100593539: cytochrome c oxidase assembly factor 5 [K18178]
* 100585613: cytochrome c oxidase assembly factor 6 [K18179]
* 100598111: cytochrome c oxidase assembly factor 7 [K18180]
* 100605313: cytochrome c oxidase assembly protein subunit 16 [K18182]
* 100604443: cytochrome c oxidase assembly protein subunit 19 [K18183]
* 100606669: cytochrome c oxidase assembly protein subunit 20 [K18184]
* PRKG2 (100584834): cGMP-dependent protein kinase 2 isoform X1 [K19477; EC 2.7.11.12]
* CPT1B (100591075): carnitine O-palmitoyltransferase 1, muscle isoform [K19523; EC 2.3.1.21]
* DPF3 (100582255): zinc finger protein DPF3 isoform X1 [K22198]
* DPF1 (100595185): zinc finger protein neuro-d4 isoform X1 [K22198]
* KLB (100590144): beta-klotho isoform X1 [K22404]
* PRDM16 (100592850): histone-lysine N-methyltransferase PRDM16 isoform X1 [K22410; EC 2.1.1.367]
* ZNF516 (100585832): zinc finger protein 516 [K22411]
* FGF21 (100590773): fibroblast growth factor 21 [K22429]
* NDUFAF8 (100597812): NADH dehydrogenase [ubiquinone] 1 alpha subcomplex assembly factor 8 [K24726]

This pathway is Thermogenesis - Nomascus leucogenys (northern white-cheeked gibbon).
KEGG pathway nle04714
Class: Organismal Systems > Environmental adaptation
